DTDP-L-rhamnose biosynthesis in Barnesiella intestinihominis YIT 11860

Class: Carbohydrate biosynthesis. Proteins placed by automatic annotation (unreviewed entries).

Member: dTDP-4-dehydrorhamnose 3,5-epimerase (EC 5.1.3.13). Genes: HMPREF9448_02483 (K0X3T7)
  dTDP-4-dehydro-6-deoxy-alpha-D-glucose = dTDP-4-dehydro-beta-L-rhamnose [RHEA:16969]
Member: dTDP-4-dehydrorhamnose reductase (EC 1.1.1.133). Genes: HMPREF9448_00389 (K0X446)
  dTDP-beta-L-rhamnose + NADP(+) = dTDP-4-dehydro-beta-L-rhamnose + NADPH + H(+) [RHEA:21796]
